L-valine degradation in Thalassospira lohafexi

Class: Amino-acid degradation. Proteins placed by automatic annotation (unreviewed entries).

Member: 3-hydroxyisobutyrate dehydrogenase (EC 1.1.1.31). Genes: mmsB (COO92_05595, A0A2N3L9K6)
  3-hydroxy-2-methylpropanoate + NAD(+) = 2-methyl-3-oxopropanoate + NADH + H(+) [RHEA:17681]
